# Valine, leucine and isoleucine biosynthesis - Gluconacetobacter diazotrophicus PA1 5 (Brazil)
KEGG pathway gdi00290
Organism: Gluconacetobacter diazotrophicus PA1 5 (Brazil) (Prokaryotes > Bacteria > Alphaproteobacteria > Gluconacetobacter)
The steps and any description are KEGG's general ones. This genome's genes are matched to them by orthology.
Class: Metabolism > Amino acid metabolism

Valine/isoleucine biosynthesis, pyruvate => valine / 2-oxobutanoate => isoleucine (module M00019, complete in this genome)
(1) Pyruvate => (S)-2-Acetolactate. (S)-2-Acetolactate + CO2 <=> 2 Pyruvate (R00226, EC 2.2.1.6). Catalysed by acetolactate synthase I/II/III large subunit: ilvI (GDI0022), GDI2731; acetolactate synthase I/III small subunit: ilvH (GDI0023).
(2) (S)-2-Acetolactate <=> 3-Hydroxy-3-methyl-2-oxobutanoic acid (R05071, EC 1.1.1.86). Catalysed by ketol-acid reductoisomerase: ilvC (GDI0024).
(3) 3-Hydroxy-3-methyl-2-oxobutanoic acid <=> (R)-2,3-Dihydroxy-3-methylbutanoate. (R)-2,3-Dihydroxy-3-methylbutanoate + NADP+ <=> 3-Hydroxy-3-methyl-2-oxobutanoic acid + NADPH + H+ (R04440, EC 1.1.1.86). Catalysed by ketol-acid reductoisomerase: ilvC.
Alternative to steps 2-3: (S)-2-Acetolactate => (R)-2,3-Dihydroxy-3-methylbutanoate. (R)-2,3-Dihydroxy-3-methylbutanoate + NADP+ <=> (S)-2-Acetolactate + NADPH + H+ (R04439, EC 1.1.1.86). Catalysed by ketol-acid reductoisomerase: ilvC.
(4) (R)-2,3-Dihydroxy-3-methylbutanoate => 3-Methyl-2-oxobutanoic acid. (R)-2,3-Dihydroxy-3-methylbutanoate <=> 3-Methyl-2-oxobutanoic acid + H2O (R04441, EC 4.2.1.9). Catalysed by dihydroxy-acid dehydratase: GDI3847.
(5) 3-Methyl-2-oxobutanoic acid => L-Valine. L-Valine + 2-Oxoglutarate <=> 3-Methyl-2-oxobutanoic acid + L-Glutamate (R01214, EC 2.6.1.42). Catalysed by branched-chain amino acid aminotransferase: ilvE (GDI1184), ilvE (GDI2479).
(6) New starting compound: 2-Oxobutanoate => (S)-2-Aceto-2-hydroxybutanoate. Pyruvate + 2-Oxobutanoate <=> (S)-2-Aceto-2-hydroxybutanoate + CO2 (R08648, EC 2.2.1.6). Catalysed by acetolactate synthase I/II/III large subunit: ilvI, GDI2731; acetolactate synthase I/III small subunit: ilvH.
(7) (S)-2-Aceto-2-hydroxybutanoate <=> (R)-3-Hydroxy-3-methyl-2-oxopentanoate (R05069, EC 1.1.1.86). Catalysed by ketol-acid reductoisomerase: ilvC.
(8) (R)-3-Hydroxy-3-methyl-2-oxopentanoate <=> (R)-2,3-Dihydroxy-3-methylpentanoate. (R)-2,3-Dihydroxy-3-methylpentanoate + NADP+ <=> (R)-3-Hydroxy-3-methyl-2-oxopentanoate + NADPH + H+ (R05068, EC 1.1.1.86). Catalysed by ketol-acid reductoisomerase: ilvC.
(9) (R)-2,3-Dihydroxy-3-methylpentanoate => (S)-3-Methyl-2-oxopentanoic acid. (R)-2,3-Dihydroxy-3-methylpentanoate <=> (S)-3-Methyl-2-oxopentanoic acid + H2O (R05070, EC 4.2.1.9). Catalysed by dihydroxy-acid dehydratase: GDI3847.
(10) (S)-3-Methyl-2-oxopentanoic acid => L-Isoleucine. L-Isoleucine + 2-Oxoglutarate <=> (S)-3-Methyl-2-oxopentanoic acid + L-Glutamate (R02199, EC 2.6.1.42). Catalysed by branched-chain amino acid aminotransferase: ilvE.

Leucine biosynthesis, 2-oxoisovalerate => 2-oxoisocaproate (module M00432, complete in this genome)
(1) 3-Methyl-2-oxobutanoic acid + Acetyl-CoA => alpha-Isopropylmalate. alpha-Isopropylmalate + CoA <=> Acetyl-CoA + 3-Methyl-2-oxobutanoic acid + H2O (R01213, EC 2.3.3.13). Catalysed by 2-isopropylmalate synthase: leuA (GDI2339).
(2) alpha-Isopropylmalate <=> (2R,3S)-3-Isopropylmalate. alpha-Isopropylmalate <=> 2-Isopropylmaleate + H2O (R03968, EC 4.2.1.33). Catalysed by 3-isopropylmalate/(R)-2-methylmalate dehydratase large subunit: leuC (GDI3087); 3-isopropylmalate/(R)-2-methylmalate dehydratase small subunit: leuD (GDI3086). Then: (2R,3S)-3-Isopropylmalate <=> 2-Isopropylmaleate + H2O (R04001, EC 4.2.1.33). Catalysed by 3-isopropylmalate/(R)-2-methylmalate dehydratase large subunit: leuC; 3-isopropylmalate/(R)-2-methylmalate dehydratase small subunit: leuD.
(3) (2R,3S)-3-Isopropylmalate => 4-Methyl-2-oxopentanoate. (2R,3S)-3-Isopropylmalate + NAD+ <=> (2S)-2-Isopropyl-3-oxosuccinate + NADH + H+ (R04426, EC 1.1.1.85). Catalysed by 3-isopropylmalate dehydrogenase: leuB (GDI3085). Then: 4-Methyl-2-oxopentanoate + CO2 <=> (2S)-2-Isopropyl-3-oxosuccinate (R01652). Non-enzymatic.

Isoleucine biosynthesis, pyruvate => 2-oxobutanoate (module M00535, partly present)
(1) Pyruvate => (R)-2-Methylmalate. Reaction R07399. No gene is listed for this step.
(2) (R)-2-Methylmalate => 2-Methylmaleate. (R)-2-Methylmalate <=> 2-Methylmaleate + H2O (R03896, EC 4.2.1.35). Catalysed by 3-isopropylmalate/(R)-2-methylmalate dehydratase large subunit: leuC; 3-isopropylmalate/(R)-2-methylmalate dehydratase small subunit: leuD.
(3) 2-Methylmaleate => D-erythro-3-Methylmalate. 2-Methylmaleate + H2O <=> D-erythro-3-Methylmalate (R03898, EC 4.2.1.35). Catalysed by 3-isopropylmalate/(R)-2-methylmalate dehydratase large subunit: leuC; 3-isopropylmalate/(R)-2-methylmalate dehydratase small subunit: leuD.
(4) D-erythro-3-Methylmalate => 2-Oxobutanoate. 2-Oxobutanoate + CO2 + NADH + H+ <=> D-erythro-3-Methylmalate + NAD+ (R00994, EC 1.1.1.85). Catalysed by 3-isopropylmalate dehydrogenase: leuB.

Further reactions
L-Threonine => 2-Oxobutanoate. L-Threonine <=> 2-Oxobutanoate + Ammonia (R00996, EC 4.3.1.19). Catalysed by threonine dehydratase: GDI3341.
L-Leucine <=> 4-Methyl-2-oxopentanoate. L-Leucine + 2-Oxoglutarate <=> 4-Methyl-2-oxopentanoate + L-Glutamate (R01090, EC 2.6.1.42). Catalysed by branched-chain amino acid aminotransferase: ilvE.

Modules complete in this genome
Valine/isoleucine biosynthesis, pyruvate => valine / 2-oxobutanoate => isoleucine (M00019)
Isoleucine biosynthesis, threonine => 2-oxobutanoate => isoleucine (M00570)
Leucine biosynthesis, 2-oxoisovalerate => 2-oxoisocaproate (M00432)
